Cell wall organisation > lignin > monolignol biosynthesis > hydroxycinnamoyl-CoA:quinate/shikimate O-hydroxycinnamoyltransferase (HCT)
Avicennia marina, MapMan bin assignment (PLAZA 5.0)

Identifier: 21.6.1.1
Parent bin: Cell wall organisation > lignin > monolignol biosynthesis

Genes assigned to this bin (3):
- MSTRG.9398
- MSTRG.4673
- MSTRG.11192
